One subsystem of Path2Models BMID000000141232, a genome-scale metabolic model of Burkholderia vietnamiensis (strain G4 / LMG 22486): 19 reactions and 33 genes.
The model assigns no subsystems; reactions are grouped by the KEGG pathway of their KEGG reaction, so a group may be only a fragment of its pathway. Arrows are two-way because the pipeline did not curate directions.

1. D-fructose-1,6-bisphosphate D-glyceraldehyde-3-phosphate-lyase (glycerone-phosphate-forming), EC 4.1.2.13
   D-fructofuranose 1,6-bisphosphate(4-) ⇌ D-glyceraldehyde 3-phosphate + glycerone phosphate  (intracellular)
   Genes: Bcep1808_2741 or MetaCyc_GJNA_2812_MONOMER

2. D-glyceraldehyde-3-phosphate:NAD+ oxidoreductase (phosphorylating), EC 1.2.1.12, 1.2.1.13, 1.2.1.59
   H(+) + NADH(2-) + 3-phosphonato-D-glyceroyl phosphate(4-) ⇌ D-glyceraldehyde 3-phosphate + NAD(+) + phosphate  (intracellular)
   Genes: Bcep1808_0612 or MetaCyc_GJNA_633_MONOMER

3. D-glyceraldehyde-3-phosphate aldose-ketose-isomerase, EC 5.3.1.1
   glycerone phosphate ⇌ D-glyceraldehyde 3-phosphate  (intracellular)
   Genes: Bcep1808_2336 or MetaCyc_GJNA_2404_MONOMER

4. Sedoheptulose-7-phosphate:D-glyceraldehyde-3-phosphate glycolaldehyde transferase, EC 2.2.1.1
   sedoheptulose 7-phosphate(2-) + D-glyceraldehyde 3-phosphate ⇌ D-xylulose 5-phosphate(2-) + D-ribose 5-phosphate  (intracellular)
   Genes: Bcep1808_0611 or MetaCyc_GJNA_632_MONOMER

5. D-ribose-5-phosphate aldose-ketose-isomerase, EC 5.3.1.20, 5.3.1.6
   D-ribulose 5-phosphate(2-) ⇌ D-ribose 5-phosphate  (intracellular)
   Genes: Bcep1808_1513 or MetaCyc_GJNA_1557_MONOMER

6. D-Ribulose-5-phosphate 3-epimerase, EC 5.1.3.1
   D-xylulose 5-phosphate(2-) ⇌ D-ribulose 5-phosphate(2-)  (intracellular)
   Genes: Bcep1808_0513 or MetaCyc_GJNA_528_MONOMER

7. D-Fructose 6-phosphate:D-glyceraldehyde-3-phosphate glycolaldehyde transferase, EC 2.2.1.1
   D-xylulose 5-phosphate(2-) + D-erythrose 4-phosphate(2-) ⇌ D-glyceraldehyde 3-phosphate + beta-D-fructofuranose 6-phosphate(2-)  (intracellular)
   Genes: Bcep1808_0611 or MetaCyc_GJNA_632_MONOMER

8. D-glyceraldehyde-3-phosphate:NADP+ oxidoreductase (phosphorylating), EC 1.2.1.13, 1.2.1.59
   H(+) + 3-phosphonato-D-glyceroyl phosphate(4-) + NADPH ⇌ NADP(+) + D-glyceraldehyde 3-phosphate + phosphate  (intracellular)
   Genes: Bcep1808_0612

9. (S)-Malate:NADP+ oxidoreductase(oxaloacetate-decarboxylating), EC 1.1.1.38, 1.1.1.39, 1.1.1.40, 4.1.1.3
   CO(2) + pyruvate + NADPH ⇌ NADP(+) + (S)-malate  (intracellular)
   Genes: Bcep1808_0300 or Bcep1808_0605 or Bcep1808_3396 or MetaCyc_GJNA_4782_MONOMER or MetaCyc_GJNA_305_MONOMER or MetaCyc_GJNA_3472_MONOMER

10. (S)-malate:NAD+ oxidoreductase, EC 1.1.1.299, 1.1.1.37, 1.1.1.38
   H(+) + NADH(2-) + oxaloacetate ⇌ NAD(+) + (S)-malate  (intracellular)
   Genes: Bcep1808_3766 or Bcep1808_4408 or MetaCyc_GJNA_3847_MONOMER or MetaCyc_GJNA_4490_MONOMER

11. (S)-malate:NAD+ oxidoreductase (decarboxylating), EC 1.1.1.38, 1.1.1.39, 1.1.1.40, 4.1.1.3
   NAD(+) + (S)-malate ⇌ NADH(2-) + CO(2) + pyruvate  (intracellular)
   Genes: Bcep1808_0300 or Bcep1808_0605 or Bcep1808_3396 or MetaCyc_GJNA_4782_MONOMER or MetaCyc_GJNA_626_MONOMER

12. phosphate:oxaloacetate carboxy-lyase (adding phosphate;phosphoenolpyruvate-forming), EC 4.1.1.31
   H(+) + oxaloacetate + phosphate ⇌ CO(2) + H2O + phosphoenolpyruvate  (intracellular)
   Genes: Bcep1808_2510 or Bcep1808_4996

13. ATP:oxaloacetate carboxy-lyase (transphosphorylating;phosphoenolpyruvate-forming), EC 4.1.1.49
   CO(2) + ADP + phosphoenolpyruvate ⇌ ATP + oxaloacetate  (intracellular)
   Genes: Bcep1808_2510 or Bcep1808_4996

14. (S)-malate:NADP+ oxidoreductase, EC 1.1.1.299, 1.1.1.82
   H(+) + oxaloacetate + NADPH ⇌ NADP(+) + (S)-malate  (intracellular)
   Genes: Bcep1808_3766 or Bcep1808_4408 or MetaCyc_GJNA_4782_MONOMER

15. L-Aspartate:2-oxoglutarate aminotransferase, EC 2.6.1.1
   oxaloacetate + L-glutamate ⇌ 2-oxoglutarate + L-aspartate(1-)  (intracellular)
   Genes: Bcep1808_1782 or MetaCyc_GJNA_4965_MONOMER

16. L-Alanine:2-oxoglutarate aminotransferase, EC 2.6.1.2
   pyruvate + L-glutamate ⇌ 2-oxoglutarate + L-alanine zwitterion  (intracellular)
   Genes: Bcep1808_1782 or Bcep1808_4791

17. D-Fructose-1,6-bisphosphate 1-phosphohydrolase, EC 3.1.3.11
   H2O + D-fructofuranose 1,6-bisphosphate(4-) ⇌ beta-D-fructofuranose 6-phosphate(2-) + phosphate  (intracellular)
   Genes: Bcep1808_0934 or Bcep1808_6309 or MetaCyc_GJNA_964_MONOMER

18. Sedoheptulose 1,7-bisphosphate D-glyceraldehyde-3-phosphate-lyase, EC 4.1.2.-, 4.1.2.13
   D-erythrose 4-phosphate(2-) + glycerone phosphate ⇌ sedoheptulose 1,7-bisphosphate(4-)  (intracellular)
   Genes: Bcep1808_2741

19. ATP:3-phospho-D-glycerate 1-phosphotransferase, EC 2.7.2.3
   3-phosphonato-D-glyceroyl phosphate(4-) + ADP ⇌ 3-phospho-D-glycerate + ATP  (intracellular)
   Genes: Bcep1808_2743 or MetaCyc_GJNA_2814_MONOMER

Genes: Bcep1808_2741, MetaCyc_GJNA_2812_MONOMER, Bcep1808_0612, MetaCyc_GJNA_633_MONOMER, Bcep1808_2336, MetaCyc_GJNA_2404_MONOMER, Bcep1808_0934, Bcep1808_6309, MetaCyc_GJNA_964_MONOMER, Bcep1808_2743, MetaCyc_GJNA_2814_MONOMER, Bcep1808_3766, Bcep1808_4408, MetaCyc_GJNA_3847_MONOMER, MetaCyc_GJNA_4490_MONOMER, Bcep1808_0611, MetaCyc_GJNA_632_MONOMER, Bcep1808_1513, MetaCyc_GJNA_1557_MONOMER, Bcep1808_0513, MetaCyc_GJNA_528_MONOMER, Bcep1808_1782, Bcep1808_4791, Bcep1808_2510, Bcep1808_4996, Bcep1808_0300, Bcep1808_0605, Bcep1808_3396, MetaCyc_GJNA_4782_MONOMER, MetaCyc_GJNA_305_MONOMER, MetaCyc_GJNA_3472_MONOMER, MetaCyc_GJNA_626_MONOMER, MetaCyc_GJNA_4965_MONOMER

Subsystem: Carbon fixation in photosynthetic organisms